Chorismate biosynthesis in Corynebacterium auriscanis

Class: Metabolic intermediate biosynthesis. Proteins placed by automatic annotation (unreviewed entries).

Sub-pathway: chorismate from D-erythrose 4-phosphate and phosphoenolpyruvate
Step 1 of 7: 3-deoxy-7-phosphoheptulonate synthase (EC 2.5.1.54). Genes: MA47_03555 (A0A0A2DN40)
  D-erythrose 4-phosphate + phosphoenolpyruvate + H2O = 7-phospho-2-dehydro-3-deoxy-D-arabino-heptonate + phosphate [RHEA:14717]
Step 3 of 7: 3-dehydroquinate dehydratase (EC 4.2.1.10). Genes: aroQ (MA47_01385, A0A0A2DJ76)
  3-dehydroquinate = 3-dehydroshikimate + H2O [RHEA:21096]
Step 5 of 7: shikimate kinase (EC 2.7.1.71). Genes: aroK (MA47_01375, A0A0A2DMW6)
  shikimate + ATP = 3-phosphoshikimate + ADP + H(+) [RHEA:13121]
Step 6 of 7: 3-phosphoshikimate 1-carboxyvinyltransferase (EC 2.5.1.19). Genes: aroA (MA47_07230, A0A0A2DNR6)
  3-phosphoshikimate + phosphoenolpyruvate = 5-O-(1-carboxyvinyl)-3-phosphoshikimate + phosphate [RHEA:21256]
Step 7 of 7: chorismate synthase (EC 4.2.3.5). Genes: aroC (MA47_01370, A0A0A2DJA0)
  5-O-(1-carboxyvinyl)-3-phosphoshikimate = chorismate + phosphate [RHEA:21020]
